One subsystem of EMBL GEMs Flavobacterium subsaxonicum WB 4 1 42 DSM 21790, a genome-scale metabolic model of Flavobacterium subsaxonicum WB 4 1 42 DSM 21790: 16 reactions and 16 genes.
The model file names no subsystems; reactions are grouped by the subsystem or pathway that their identifiers have in BiGG, VMH, KEGG or MetaCyc, so a group may be only a fragment of its pathway.

reaction | equation | compartment | EC | gene rule | PMID
Phosphoribosylpyrophosphate synthetase | ATP + Alpha-D-Ribose 5-phosphate <=> AMP + H+ + 5-Phospho-alpha-D-ribose 1-diphosphate | cytosol | 2.7.6.1 | WP_026990090.1 | -
ATP phosphoribosyltransferase | ATP + 5-Phospho-alpha-D-ribose 1-diphosphate => Diphosphate + 1-(5-Phosphoribosyl)-ATP | cytosol | 2.4.2.17 | WP_026993231.1 | -
Phosphoribosyl-ATP pyrophosphatase | H2O + 1-(5-Phosphoribosyl)-ATP => H+ + Diphosphate + 1-(5-Phosphoribosyl)-AMP | cytosol | 3.6.1.31 | WP_026993238.1 | -
Phosphoribosyl-AMP cyclohydrolase | H2O + 1-(5-Phosphoribosyl)-AMP => 1-(5-Phosphoribosyl)-5-[(5-phosphoribosylamino)methylideneamino]imidazole-4-carboxamide | cytosol | 3.5.4.19 | WP_026993238.1 | -
1-(5-phosphoribosyl)-5-[(5-phosphoribosylamino)methylideneamino)imidazole-4-carboxamide isomerase | 1-(5-Phosphoribosyl)-5-[(5-phosphoribosylamino)methylideneamino]imidazole-4-carboxamide <=> 5-[(5-phospho-1-deoxyribulos-1-ylamino)methylideneamino]-1-(5-phosphoribosyl)imidazole-4-carboxamide | cytosol | 5.3.1.16 | WP_026993236.1 | -
Imidazole-glycerol-3-phosphate synthase | L-Glutamine + 5-[(5-phospho-1-deoxyribulos-1-ylamino)methylideneamino]-1-(5-phosphoribosyl)imidazole-4-carboxamide => 5-Amino-1-(5-Phospho-D-ribosyl)imidazole-4-carboxamide + D-erythro-1-(Imidazol-4-yl)glycerol 3-phosphate + L-Glutamate + H+ | cytosol | 4.1.3.- | WP_026993237.1 | -
Imidazoleglycerol-phosphate dehydratase | D-erythro-1-(Imidazol-4-yl)glycerol 3-phosphate => H2O + 3-(Imidazol-4-yl)-2-oxopropyl phosphate | cytosol | 4.2.1.19 | WP_026993234.1 | -
Histidinol-phosphate transaminase | L-Glutamate + 3-(Imidazol-4-yl)-2-oxopropyl phosphate => 2-Oxoglutarate + L-Histidinol phosphate | cytosol | 2.6.1.9 | WP_026993233.1 | -
Histidinol-phosphatase | H2O + L-Histidinol phosphate => L-Histidinol + Phosphate | cytosol | 3.1.3.15 | WP_026993234.1 | -
Histidinol dehydrogenase | H2O + L-Histidinol + 2 NAD+ => 3 H+ + L-Histidine + 2 NADH | cytosol | 1.1.1.23 | WP_026993232.1 | -
Histidase r | L-Histidine => Ammonium + Urocanate | cytosol | 4.3.1.3 | WP_026990043.1 or WP_026991873.1 | -
Urocanase | H2O + Urocanate => 4-Imidazolone-5-propanoate | cytosol | 4.2.1.49 | WP_026990458.1 | -
Imidazolonepropionase | H2O + 4-Imidazolone-5-propanoate => H+ + N-Formimidoyl-L-glutamate | cytosol | 3.5.2.7 | WP_026991960.1 | -
Formimidoylglutamase | H+ + H2O + N-Formimidoyl-L-glutamate => L-Glutamate + Formamide | cytosol | 3.5.3.8 | WP_026990472.1 or WP_026991958.1 | -
FORGLUIH | 2 H+ + H2O + N-Formimidoyl-L-glutamate => Ammonia + N-Formyl-L-glutamate | cytosol | 3.5.3.13 | WP_026991297.1 | -
N-Formyl-L-glutamate amidohydrolase | H2O + N-Formyl-L-glutamate => Formate + L-Glutamate + 2 H+ | cytosol | 3.5.1.68 | WP_035738799.1 | -

Genes: WP_026993231.1, WP_026990472.1, WP_026991958.1, WP_026991297.1, WP_026990043.1, WP_026991873.1, WP_026993232.1, WP_026993234.1, WP_026993233.1, WP_026993237.1, WP_026991960.1, WP_035738799.1, WP_026993238.1, WP_026993236.1, WP_026990090.1, WP_026990458.1

Subsystem: Histidine metabolism